CTP biosynthesis via de novo pathway in Saccharibacillus brassicae

Class: Pyrimidine metabolism. Proteins placed by automatic annotation (unreviewed entries).

Sub-pathway: UDP from UMP (UMPK route)
Step 1 of 1: UMP kinase (EC 2.7.4.22). Genes: pyrH (FFV09_19730, A0A4Y6V3M8)
  UMP + ATP = UDP + ADP [RHEA:24400]

Sub-pathway: CTP from UDP
Step 2 of 2: CTP synthase (glutamine hydrolyzing) (EC 6.3.4.2). Genes: pyrG (FFV09_11115, A0A4Y6UXM6)
  UTP + L-glutamine + ATP + H2O = CTP + L-glutamate + ADP + phosphate + 2 H(+) [RHEA:26426]
  L-glutamine + H2O = L-glutamate + NH4(+) [RHEA:15889]
  UTP + NH4(+) + ATP = CTP + ADP + phosphate + 2 H(+) [RHEA:16597]
